Organism: Shewanella oneidensis MR-1, genome GCF_000146165.2 (Gammaproteobacteria); 5 of 10 orthologous groups of one pathway present.

- AcoB, Pyruvate/2-oxoglutarate/acetoin dehydrogenase complex, dehydrogenase (E1) component, beta subunit (COG0022; EC 1.2.4.1): SO_RS10730 (WP_011072331.1, 325 aa)
- AceF, Pyruvate/2-oxoglutarate dehydrogenase complex, dihydrolipoamide acyltransferase (E2) component (COG0508; EC 2.3.1.12): SO_RS02045 (WP_011070783.1, 677 aa), SO_RS08920 (WP_011072031.1, 395 aa), SO_RS10735 (WP_011072332.1, 535 aa)
- AcoA, TPP-dependent pyruvate or acetoin dehydrogenase subunit alpha (COG1071; EC 1.2.4.1): SO_RS10725 (WP_011072330.1, 392 aa)
- PflD, Pyruvate-formate lyase (COG1882; EC 2.3.1.54): SO_RS13500 (WP_011072817.1, 760 aa)
- AceE, Pyruvate dehydrogenase complex, dehydrogenase (E1) component (COG2609; EC 1.2.4.1): SO_RS02040 (WP_011070782.1, 888 aa)
Not found in this genome: PorA (COG0674), PorB (COG1013), PorG (COG1014), PorD (COG1144), PDC1 (COG3961)

Pathway or system: Pyruvate oxidation.
